Pyruvate metabolism in Caenorhabditis elegans
Subsystem of iCEL1273 (Mouse-GEM), a genome-scale metabolic model of Caenorhabditis elegans. It holds 9 reactions and 6 genes.

1. Lactaldehyde:NAD+ 1-oxidoreductase (RC02531)
   NAD+ + D-Lactaldehyde <-> H+ + NADH + Methylglyoxal  (cytosol)
   Genes: Y39G8B.1
   Note: GENE_LIST: Y39G8B.1
Equation: [c] : lald-D + nad = mthgxl + nadh + h

2. ATP:pyruvate,water phosphotransferase (RC00199)
   ATP + H2O + Pyruvate -> 2 H+ + AMP + Phosphate + Phosphoenolpyruvate  (cytosol)
   Genes: T21C9.6
   Note: GENE_LIST: T21C9.6
Equation: [c] : atp + pyr + h2o = amp + pep + pi + (2) h

3. (S)-Malate:NADP+ oxidoreductase(oxaloacetate-decarboxylating) (RM00216)
   NADP+ + L-Malate -> Pyruvate + CO2 + NADPH  (mitochondria)
   Genes: men-1
   Note: GENE_LIST: men-1
Equation: [m] : mal-L + nadp = pyr + co2 + nadph

4. ATP:pyruvate,water phosphotransferase (RM00199)
   Pyruvate + H2O + ATP -> 2 H+ + Phosphate + AMP + Phosphoenolpyruvate  (mitochondria)
   Genes: T21C9.6
   Note: GENE_LIST: T21C9.6
Equation: [m] : atp + pyr + h2o = amp + pep + pi + (2) h

5. methylglyoxal synthase (RCC0131)
   Glyceraldehyde 3-phosphate -> Phosphate + Methylglyoxal  (cytosol)
   Genes: unknown gene
   Note: GENE_LIST:
Equation: [c] : g3p = mthgxl + pi

6. methylglyoxal synthase (RC01016)
   Dihydroxyacetone phosphate -> Phosphate + Methylglyoxal  (cytosol)
   Genes: unknown gene
   Note: GENE_LIST:
Equation: [c] : dhap = mthgxl + pi

7. (R)-S-Lactoylglutathione hydrolase (RM01736)
   H2O + (R)-S-Lactoylglutathione -> H+ + Reduced glutathione + D-Lactate  (mitochondria)
   Genes: Y17G7B.3
   Note: GENE_LIST: Y17G7B.3
Equation: [m] : lgt-S + h2o = gthrd + lac-D + h

8. glyoxalase-1 (RM02530)
   Reduced glutathione + Methylglyoxal <-> (R)-S-Lactoylglutathione  (mitochondria)
   Genes: glod-4
   Note: GENE_LIST: glod-4
Equation: [m] : gthrd + mthgxl = lgt-S

9. (R)-Lactate:ferricytochrome-c 2-oxidoreductase (RM00197)
   D-Lactate + 2 Ferricytochrome c -> Pyruvate + 2 H+ + 2 Ferrocytochrome C  (mitochondria)
   Genes: F32D8.12
   Note: GENE_LIST: F32D8.12
Equation: [m] : lac-D + (2) ficytC = pyr + (2) focytC + (2) h